Thymidylate biosynthesis in Vitreoscilla filiformis ATCC 15551

Genome GCF_002222655.1 (Betaproteobacteria); 6 of 7 orthologous groups present.

- NrdD, Anaerobic ribonucleoside-triphosphate reductase (COG1328; EC 1.1.98.6): VITFI_RS18735 (WP_089417739.1, 1361 aa)
- Dcd, dCTP deaminase (COG0717; EC 3.5.4.13): VITFI_RS01205 (WP_089415442.1, 189 aa)
- Dut, dUTP pyrophosphatase (dUTPase) (COG0756; EC 3.6.1.23): VITFI_RS14350 (WP_089417556.1, 149 aa)
- Dut2, Dimeric dUTPase (COG4508; EC 3.6.1.23): VITFI_RS06660 (WP_198301652.1, 354 aa)
- ThyA, Thymidylate synthase (COG0207; EC 2.1.1.45): VITFI_RS10790 (WP_198301747.1, 257 aa)
- Tmk, Thymidylate kinase (COG0125; EC 2.7.4.9): VITFI_RS11020 (WP_232476587.1, 209 aa)
Not found in this genome: ThyX (COG1351)
